MapMan bin: Cell cycle organisation > mitosis and meiosis > meiotic recombination > meiotic crossover > class II interference-insensitive crossover pathway > MUS81-independent pathway > endonuclease (FAN1)
Species: Dioscorea dumetorum
Database: MapMan bin assignment (PLAZA 5.0)
Identifier: 13.3.5.5.2.2.1
Parent bin: Cell cycle organisation > mitosis and meiosis > meiotic recombination > meiotic crossover > class II interference-insensitive crossover pathway > MUS81-independent pathway

Genes assigned to this bin (2):
- DDU601G0008
- DDU550G0435
